16bestgem Heterosigma akashiwo, a genome-scale metabolic model of Heterosigma akashiwo: subsystems with one or two reactions (part 9 of 10)

- a lipid A disaccharide + ATP -> a lipid IVA + ADP + H+ in the cytosol. RXN-22485, encoded by H_akashiwo_Contig2657_2_1.
Subsystem: lipid IVA biosynthesis (generic)

- 2-amino-2'-deoxy-N6-[(2S)-succino]adenylate -> dZMP + fumarate in the cytosol. RXN-22497, encoded by (H_akashiwo_Contig160_29_1) or (H_akashiwo_Contig3_160_4) or (H_akashiwo_Contig275_4_1).
- ATP + dZMP -> dZDP + ADP in the cytosol. RXN-22498, encoded by (H_akashiwo_Contig227_1_1) or (H_akashiwo_Contig3135_1_1).
Subsystem: dZTP biosynthesis

- L-cysteine + fumarate -> S-(2-succinyl)-L-cysteine in the cytosol. RXN-22606, no gene assigned.
Subsystem: S-(2-succinyl)-L-cysteine degradation

- L-cysteine + a [TusA]-L-cysteine -> L-alanine + a [TusA sulfur-carrier protein]-S-sulfanyl-L-cysteine in the cytosol. RXN-22700, encoded by (H_akashiwo_Contig17_112_1) or (H_akashiwo_Contig112_29_1) or (H_akashiwo_Contig90_46_1) or (H_akashiwo_Contig90_46_1 and H_akashiwo_Contig90_45_1) or (H_akashiwo_Contig873_17_1).
Subsystem: tRNA-uridine 2-thiolation and selenation (bacteria)

- 2-hydroxy-4-oxobutane-1,2,4-tricarboxylate <-> pyruvate + oxaloacetate in the cytosol. 4-Hydroxy-4-carboxymethyl-2-oxoglutarate pyruvate-lyase, encoded by H_akashiwo_Contig666_9_1.
Subsystem: protocatechuate degradation I (meta-cleavage pathway)

- 2-hydroxy-4-oxobutane-1,2,4-tricarboxylate <-> pyruvate + oxaloacetate in the cytosol. 4-Hydroxy-4-carboxymethyl-2-oxoglutarate pyruvate-lyase, encoded by H_akashiwo_Contig666_9_1.
Subsystem: gallate degradation II

- 2-hydroxy-4-oxobutane-1,2,4-tricarboxylate <-> pyruvate + oxaloacetate in the cytosol. 4-Hydroxy-4-carboxymethyl-2-oxoglutarate pyruvate-lyase, encoded by H_akashiwo_Contig666_9_1.
Subsystem: methylgallate degradation

- 2-hydroxy-4-oxobutane-1,2,4-tricarboxylate <-> pyruvate + oxaloacetate in the cytosol. 4-Hydroxy-4-carboxymethyl-2-oxoglutarate pyruvate-lyase, encoded by H_akashiwo_Contig666_9_1.
Subsystem: gallate degradation I

- coniferyl alcohol + NADP+ <-> H+ + coniferaldehyde + NADPH in the cytosol. coniferyl alcohol:NADP+ oxidoreductase, encoded by H_akashiwo_Contig186_8_1.
Subsystem: capsiconiate biosynthesis

- 3-oxopropanoate + CoA + NAD+ -> CO2 + NADH + acetyl-CoA in the cytosol. 3-Oxopropanoate:NAD+ oxidoreductase (decarboxylating,, encoded by (H_akashiwo_Contig6_155_1) or (H_akashiwo_Contig404_6_1) or (H_akashiwo_Contig8_109_1).
- 3-hydroxypropanoyl-CoA + H2O -> H+ + 3-hydroxypropanoate + CoA in the cytosol. rxn02261, encoded by (H_akashiwo_Contig635_18_1 and H_akashiwo_Contig862_4_1) or (H_akashiwo_Contig3012_2_2) or (H_akashiwo_Contig442_6_1 and H_akashiwo_Contig144_1_1) or (H_akashiwo_Contig442_6_1 and H_akashiwo_Contig3012_2_2 and H_akashiwo_Contig870_6_1 and H_akashiwo_Contig144_1_1).
Subsystem: propanoyl-CoA degradation II

- 3-oxopropanoate + CoA + NAD+ -> CO2 + NADH + acetyl-CoA in the cytosol. 3-Oxopropanoate:NAD+ oxidoreductase (decarboxylating,, encoded by (H_akashiwo_Contig6_155_1) or (H_akashiwo_Contig404_6_1) or (H_akashiwo_Contig8_109_1).
Subsystem: beta-alanine degradation I

- 3-oxopropanoate + CoA + NAD+ -> CO2 + NADH + acetyl-CoA in the cytosol. 3-Oxopropanoate:NAD+ oxidoreductase (decarboxylating,, encoded by (H_akashiwo_Contig6_155_1) or (H_akashiwo_Contig404_6_1) or (H_akashiwo_Contig8_109_1).
Subsystem: beta-alanine degradation II

- (indol-3-yl)acetyl-L-alanine + H2O -> (indol-3-yl)acetate + L-alanine in the cytosol. IAA-Ala conjugate hydrolase, encoded by H_akashiwo_Contig2714_4_1.
- (indol-3-yl)acetyl-L-leucine + H2O -> (indol-3-yl)acetate + L-leucine in the cytosol. IAA-Leu conjugate hydrolase, encoded by H_akashiwo_Contig2714_4_1.
Subsystem: indole-3-acetate activation I

- isoliquiritigenin -> (2S)-liquiritigenin in the cytosol. flavanone lyase (decyclizing), encoded by H_akashiwo_Contig17_58_1.
Subsystem: isoflavonoid biosynthesis I

- isoliquiritigenin -> (2S)-liquiritigenin in the cytosol. flavanone lyase (decyclizing), encoded by H_akashiwo_Contig17_58_1.
Subsystem: echinatin biosynthesis

- pyruvate + hydroxylamine -> pyruvic oxime + H2O in the cytosol. RXN-3482, no gene assigned.
Subsystem: ammonia oxidation III

- a long-chain fatty alcohol + dioxygen -> a long-chain fatty aldehyde + hydrogen peroxide in the cytosol. RXN-4444, encoded by (H_akashiwo_Contig1695_1_2 and H_akashiwo_Contig927_8_1) or (H_akashiwo_Contig927_8_1) or (H_akashiwo_Contig1695_1_2).
Subsystem: alkane oxidation

- S-adenosyl-L-methionine + (R)-norcoclaurine -> (R)-coclaurine + H+ + S-adenosyl-L-homocysteine in the cytosol. (RS)-norcoclaurine 6-O-methyltransferase, encoded by H_akashiwo_Contig196_8_1.
Subsystem: crotonosine biosynthesis

- chlorophyllide a2 + NADPH + H+ -> chlorophyllide a + NADP+ in the cytosol. chlorophyllide-a:NADP+ oxidoreductase, encoded by (H_akashiwo_Contig1544_4_1 and H_akashiwo_Contig1544_5_1 and H_akashiwo_Contig349_4_1 and H_akashiwo_Contig349_3_1) or (H_akashiwo_Contig1544_4_1).
Subsystem: bacteriochlorophyll c biosynthesis

- chlorophyllide a2 + NADPH + H+ -> chlorophyllide a + NADP+ in the cytosol. chlorophyllide-a:NADP+ oxidoreductase, encoded by (H_akashiwo_Contig1544_4_1 and H_akashiwo_Contig1544_5_1 and H_akashiwo_Contig349_4_1 and H_akashiwo_Contig349_3_1) or (H_akashiwo_Contig1544_4_1).
- bacteriochlorophyllide a + geranylgeranyl diphosphate + H+ -> geranylgeranyl bacteriochlorophyllide a + diphosphate in the cytosol. RXN-8788, encoded by H_akashiwo_Contig152_3_1.
Subsystem: bacteriochlorophyll a biosynthesis

- chlorophyllide a2 + NADPH + H+ -> chlorophyllide a + NADP+ in the cytosol. chlorophyllide-a:NADP+ oxidoreductase, encoded by (H_akashiwo_Contig1544_4_1 and H_akashiwo_Contig1544_5_1 and H_akashiwo_Contig349_4_1 and H_akashiwo_Contig349_3_1) or (H_akashiwo_Contig1544_4_1).
Subsystem: bacteriochlorophyll d biosynthesis

- chlorophyllide a2 + NADPH + H+ -> chlorophyllide a + NADP+ in the cytosol. chlorophyllide-a:NADP+ oxidoreductase, encoded by (H_akashiwo_Contig1544_4_1 and H_akashiwo_Contig1544_5_1 and H_akashiwo_Contig349_4_1 and H_akashiwo_Contig349_3_1) or (H_akashiwo_Contig1544_4_1).
Subsystem: bacteriochlorophyll e biosynthesis

- chlorophyllide a2 + NADPH + H+ -> chlorophyllide a + NADP+ in the cytosol. chlorophyllide-a:NADP+ oxidoreductase, encoded by (H_akashiwo_Contig1544_4_1 and H_akashiwo_Contig1544_5_1 and H_akashiwo_Contig349_4_1 and H_akashiwo_Contig349_3_1) or (H_akashiwo_Contig1544_4_1).
- chlorophyllide a + phytyl diphosphate + H+ <-> chlorophyll a + diphosphate in the cytosol. chlorophyllide-a:phytyl-diphosphate phytyltransferase, encoded by H_akashiwo_Contig152_3_1.
Subsystem: chlorophyll a biosynthesis I

- chlorophyllide a2 + NADPH + H+ -> chlorophyllide a + NADP+ in the cytosol. chlorophyllide-a:NADP+ oxidoreductase, encoded by (H_akashiwo_Contig1544_4_1 and H_akashiwo_Contig1544_5_1 and H_akashiwo_Contig349_4_1 and H_akashiwo_Contig349_3_1) or (H_akashiwo_Contig1544_4_1).
- H+ + chlorophyllide a + geranylgeranyl diphosphate -> geranylgeranyl chlorophyll a + diphosphate in the cytosol. RXN-7663, encoded by (H_akashiwo_Contig152_3_1) or (H_akashiwo_Contig192_18_1).
Subsystem: chlorophyll a biosynthesis II

- a 1,2-diacyl-sn-glycerol + CDP-choline <-> a phosphatidylcholine + CMP + H+ in the cytosol. CDPcholine:1,2-diacylglycerol cholinephosphotransferase, encoded by (H_akashiwo_Contig116_18_1) or (H_akashiwo_Contig813_6_1) or (H_akashiwo_Contig812_3_1).
Subsystem: diacylglycerol biosynthesis (PUFA enrichment in oilseed)

- 3-hydroxypropanoyl-CoA + H2O -> H+ + 3-hydroxypropanoate + CoA in the cytosol. rxn02261, encoded by (H_akashiwo_Contig635_18_1 and H_akashiwo_Contig862_4_1) or (H_akashiwo_Contig3012_2_2) or (H_akashiwo_Contig442_6_1 and H_akashiwo_Contig144_1_1) or (H_akashiwo_Contig442_6_1 and H_akashiwo_Contig3012_2_2 and H_akashiwo_Contig870_6_1 and H_akashiwo_Contig144_1_1).
- 3-oxopropanoate + CoA + NAD(P)+ -> acetyl-CoA + CO2 + NAD(P)H in the cytosol. 3-Oxopropanoate:NAD+ oxidoreductase (decarboxylating,, encoded by (H_akashiwo_Contig6_155_1) or (H_akashiwo_Contig404_6_1) or (H_akashiwo_Contig8_109_1).
Subsystem: acrylate degradation

- 2-oxosuccinamate + H2O -> oxaloacetate + ammonium in the cytosol. 2-Oxosuccinamate amidohydrolase, encoded by (H_akashiwo_Contig2_169_1) or (H_akashiwo_Contig22_29_1) or (H_akashiwo_Contig171_17_1).
Subsystem: L-asparagine degradation II

- benzoyl-CoA + benzyl alcohol -> benzylbenzoate + CoA in the cytosol. benzoyl-CoA:benzyl alcohol O-benzoyltransferase, encoded by H_akashiwo_Contig701_15_1.
Subsystem: volatile benzenoid biosynthesis I (ester formation)

- benzoyl-CoA + benzyl alcohol -> benzylbenzoate + CoA in the cytosol. benzoyl-CoA:benzyl alcohol O-benzoyltransferase, encoded by H_akashiwo_Contig701_15_1.
Subsystem: volatile esters biosynthesis (during fruit ripening)

- benzoyl-CoA + benzyl alcohol -> benzylbenzoate + CoA in the cytosol. benzoyl-CoA:benzyl alcohol O-benzoyltransferase, encoded by H_akashiwo_Contig701_15_1.
Subsystem: salicortin biosynthesis

- benzoyl-CoA + benzyl alcohol -> benzylbenzoate + CoA in the cytosol. benzoyl-CoA:benzyl alcohol O-benzoyltransferase, encoded by H_akashiwo_Contig701_15_1.
Subsystem: benzoate biosynthesis I (CoA-dependent, beta-oxidative)

- dioxygen + 9'-cis-neoxanthin -> 2-cis,4-trans-xanthoxin + (3S,5R,6R)-3,5-dihydroxy-6,7-didehydro-5,6-dihydro-12'-apo-β-caroten-12'-al in the cytosol. 9'-cis-Neoxanthin:9-cis-epoxycarotenoid dioxygenase, encoded by H_akashiwo_Contig3_25_1.
Subsystem: abscisic acid biosynthesis

- ATP + D-myo-inositol 1,3,4,5,6-pentakisphosphate -> ADP + phytate + H+ in the cytosol. ATP:1D-myo-inositol 1,3,4,5,6-pentakisphosphate 2-phosphotransferase, encoded by H_akashiwo_Contig884_3_1.
Subsystem: 1D-myo-inositol hexakisphosphate biosynthesis I (from Ins(1,4,5)P3)

- S-adenosyl-L-methionine + a [phospholipid]-oleate -> a [phospholipid]-9,10-methyleneoctadecanoate + S-adenosyl-L-homocysteine + H+ in the cytosol. RXN-7421, encoded by H_akashiwo_Contig161_11_1.
Subsystem: sterculate biosynthesis

- ADP-α-D-glucose + D-glucopyranose 6-phosphate -> α,α-trehalose 6-phosphate + ADP + H+ in the cytosol. RXN-761, encoded by (H_akashiwo_Contig25_68_1) or (H_akashiwo_Contig292_5_1) or (H_akashiwo_Contig2213_7_1) or (H_akashiwo_Contig25_35_1).
- α,α-trehalose 6-phosphate + H2O -> α,α-trehalose + phosphate in the cytosol. Trehalose-6-phosphate phosphohydrolase, encoded by (H_akashiwo_Contig378_9_1) or (H_akashiwo_Contig25_68_1) or (H_akashiwo_Contig409_14_3) or (H_akashiwo_Contig2213_7_1) or (H_akashiwo_Contig25_35_1) or (H_akashiwo_Contig25_36_1) or (H_akashiwo_Contig292_5_1) or (H_akashiwo_Contig35_3_1) or (H_akashiwo_Contig25_38_1) or (H_akashiwo_Contig25_36_1 and H_akashiwo_Contig25_35_1) or (H_akashiwo_Contig2213_8_1) or (H_akashiwo_Contig1872_3_1 and H_akashiwo_Contig3001_2_1) or (H_akashiwo_Contig2213_5_1) or (H_akashiwo_Contig2554_4_1).
Subsystem: trehalose biosynthesis II

- pinocembrin chalcone -> H+ + (2S)-pinocembrin in the cytosol. flavanone lyase (decyclizing), encoded by H_akashiwo_Contig17_58_1.
Subsystem: pinobanksin biosynthesis

- chlorophyllide b + phytyl diphosphate + 2 H+ -> chlorophyll b + diphosphate in the cytosol. RXN-7674, encoded by H_akashiwo_Contig152_3_1.
- chlorophyllide a + phytyl diphosphate + H+ <-> chlorophyll a + diphosphate in the cytosol. chlorophyllide-a:phytyl-diphosphate phytyltransferase, encoded by H_akashiwo_Contig152_3_1.
Subsystem: chlorophyll cycle

- phytol + CTP -> H+ + phytyl monophosphate + CDP in the cytosol. CTP:phytol O-phosphotransferase, encoded by H_akashiwo_Contig196_6_1.
Subsystem: phytol salvage pathway

- GDP-α-D-mannose -> GDP-β-L-gulose in the cytosol. rxn07487, encoded by (H_akashiwo_Contig1681_4_1) or (H_akashiwo_Contig72_12_1) or (H_akashiwo_Contig1681_3_1 and H_akashiwo_Contig1681_4_1 and H_akashiwo_Contig1740_4_1).
Subsystem: L-ascorbate biosynthesis II (L-gulose pathway)

- GDP-α-D-mannose -> GDP-β-L-galactose in the cytosol. GDPmannose 3,5-epimerase, encoded by (H_akashiwo_Contig1681_4_1) or (H_akashiwo_Contig72_12_1) or (H_akashiwo_Contig1681_3_1 and H_akashiwo_Contig1681_4_1 and H_akashiwo_Contig1740_4_1).
Subsystem: GDP-L-galactose biosynthesis

- GDP-α-D-mannose -> GDP-β-L-galactose in the cytosol. GDPmannose 3,5-epimerase, encoded by (H_akashiwo_Contig1681_4_1) or (H_akashiwo_Contig72_12_1) or (H_akashiwo_Contig1681_3_1 and H_akashiwo_Contig1681_4_1 and H_akashiwo_Contig1740_4_1).
Subsystem: VTC2 cycle

- GDP-α-D-mannose -> GDP-β-L-galactose in the cytosol. GDPmannose 3,5-epimerase, encoded by (H_akashiwo_Contig1681_4_1) or (H_akashiwo_Contig72_12_1) or (H_akashiwo_Contig1681_3_1 and H_akashiwo_Contig1681_4_1 and H_akashiwo_Contig1740_4_1).
Subsystem: extended VTC2 cycle

- a fatty acyl-[acyl-carrier protein] + H2O -> a fatty acid + a soluble [acyl-carrier protein] + H+ in the cytosol. RXN-7902, encoded by (H_akashiwo_Contig259_20_1 and H_akashiwo_Contig73_5_1) or (H_akashiwo_Contig283_4_1 and H_akashiwo_Contig294_18_1).
Subsystem: acyl-[acyl-carrier protein] thioesterase pathway

- a long-chain fatty acid + CoA + ATP -> a long-chain fatty acyl-CoA + diphosphate + AMP in the cytosol. Palmitate:CoA ligase (AMP-forming), encoded by (H_akashiwo_Contig2208_5_1 and H_akashiwo_Contig32_87_1) or (H_akashiwo_Contig1671_5_1) or (H_akashiwo_Contig113_11_3) or (H_akashiwo_Contig802_6_7) or (H_akashiwo_Contig472_10_1) or (H_akashiwo_Contig734_2_1 and H_akashiwo_Contig113_11_3 and H_akashiwo_Contig866_4_1) or (H_akashiwo_Contig2486_1_1 and H_akashiwo_Contig1313_7_1 and H_akashiwo_Contig1832_1_1 and H_akashiwo_Contig2486_4_1 and H_akashiwo_Contig1313_1_1) or (H_akashiwo_Contig743_8_1) or (H_akashiwo_Contig254_29_1) or (H_akashiwo_Contig697_4_1) or (H_akashiwo_Contig3_243_1).
Subsystem: long-chain fatty acid activation

- a long-chain fatty acid + CoA + ATP -> a long-chain fatty acyl-CoA + diphosphate + AMP in the cytosol. Palmitate:CoA ligase (AMP-forming), encoded by (H_akashiwo_Contig2208_5_1 and H_akashiwo_Contig32_87_1) or (H_akashiwo_Contig1671_5_1) or (H_akashiwo_Contig113_11_3) or (H_akashiwo_Contig802_6_7) or (H_akashiwo_Contig472_10_1) or (H_akashiwo_Contig734_2_1 and H_akashiwo_Contig113_11_3 and H_akashiwo_Contig866_4_1) or (H_akashiwo_Contig2486_1_1 and H_akashiwo_Contig1313_7_1 and H_akashiwo_Contig1832_1_1 and H_akashiwo_Contig2486_4_1 and H_akashiwo_Contig1313_1_1) or (H_akashiwo_Contig743_8_1) or (H_akashiwo_Contig254_29_1) or (H_akashiwo_Contig697_4_1) or (H_akashiwo_Contig3_243_1).
Subsystem: alkane biosynthesis II

- violaxanthin -> capsorubin in the cytosol. violaxanthin-capsorubin isomerase (ketone-forming), encoded by (H_akashiwo_Contig847_7_1 and H_akashiwo_Contig847_8_1) or (H_akashiwo_Contig1191_7_1).
- antheraxanthin -> capsanthin in the cytosol. antheraxanthin-capsanthin isomerase (ketone-forming), encoded by (H_akashiwo_Contig847_7_1 and H_akashiwo_Contig847_8_1) or (H_akashiwo_Contig1191_7_1).
Subsystem: capsanthin and capsorubin biosynthesis

- δ-carotene -> ε-carotene in the cytosol. rxn07631, encoded by H_akashiwo_Contig1191_7_1.
Subsystem: lactucaxanthin biosynthesis

- a CDP-diacylglycerol + a phosphatidylglycerol -> a cardiolipin + CMP + H+ in the cytosol. RXN-8141, encoded by H_akashiwo_Contig7_5_1.
Subsystem: cardiolipin and phosphatidylethanolamine biosynthesis (Xanthomonas)

- (S)-2-amino-6-oxohexanoate <-> 1-piperideine 6-carboxylate + H2O + H+ in the cytosol. 2-Aminoadipate 6-semialdehyde, no gene assigned.
Subsystem: L-lysine degradation VIII

- (S)-2-amino-6-oxohexanoate <-> 1-piperideine 6-carboxylate + H2O + H+ in the cytosol. 2-Aminoadipate 6-semialdehyde, no gene assigned.
Subsystem: L-lysine degradation VI

- (S)-2-amino-6-oxohexanoate <-> 1-piperideine 6-carboxylate + H2O + H+ in the cytosol. 2-Aminoadipate 6-semialdehyde, no gene assigned.
Subsystem: L-lysine degradation IX

- glutarate semialdehyde + NADP+ + H2O -> glutarate + NADPH + 2 H+ in the cytosol. RXN-8182, encoded by H_akashiwo_Contig3000_1_1.
Subsystem: L-lysine degradation IV

- glutarate semialdehyde + NADP+ + H2O -> glutarate + NADPH + 2 H+ in the cytosol. RXN-8182, encoded by H_akashiwo_Contig3000_1_1.
Subsystem: L-lysine degradation X

- glutarate semialdehyde + NADP+ + H2O -> glutarate + NADPH + 2 H+ in the cytosol. RXN-8182, encoded by H_akashiwo_Contig3000_1_1.
Subsystem: L-lysine degradation III

- glutarate semialdehyde + NADP+ + H2O -> glutarate + NADPH + 2 H+ in the cytosol. RXN-8182, encoded by H_akashiwo_Contig3000_1_1.
Subsystem: L-lysine degradation I

- D-ononitol + galactinol -> D-galactosylononitol + myo-inositol in the cytosol. RXN-8281, encoded by H_akashiwo_Contig174_22_1.
Subsystem: galactosylcyclitol biosynthesis

- H+ + molybdopterin + ATP -> molybdopterin adenine dinucleotide + diphosphate in the cytosol. ATP:molybdopterin adenylyltransferase, encoded by (H_akashiwo_Contig426_10_1) or (H_akashiwo_Contig38_39_2).
- molybdopterin adenine dinucleotide + molybdate + H+ -> MoO2-molybdopterin cofactor + AMP + H2O in the cytosol. Cnx1 (ambiguous), encoded by (H_akashiwo_Contig38_39_2) or (H_akashiwo_Contig426_10_1).
Subsystem: molybdenum cofactor biosynthesis

- H+ + molybdopterin + ATP -> molybdopterin adenine dinucleotide + diphosphate in the cytosol. ATP:molybdopterin adenylyltransferase, encoded by (H_akashiwo_Contig426_10_1) or (H_akashiwo_Contig38_39_2).
Subsystem: bis(tungstenpterin) cofactor biosynthesis

- a [glycerolipid]-α-linolenate + dioxygen + 2 a ferrocytochrome b5 + 2 H+ -> a [glycerolipid]-stearidonate + 2 a ferricytochrome b5 + 2 H2O in the cytosol. α-linolenate Δ6-desaturase, encoded by (H_akashiwo_Contig71_34_1) or (H_akashiwo_Contig2076_1_1 and H_akashiwo_Contig2384_3_1) or (H_akashiwo_Contig36_31_1) or (H_akashiwo_Contig53_52_1).
- a [glycerolipid]-(8Z,11Z,14Z,17Z)-icosatetraenoate + dioxygen + 2 a ferrocytochrome b5 + 2 H+ -> a [glycerolipid]-(5Z,8Z,11Z,14Z,17Z)-icosapentaenoate + 2 H2O + 2 a ferricytochrome b5 in the cytosol. eicosatetraenoate delta5 desaturase, encoded by (H_akashiwo_Contig1477_9_1) or (H_akashiwo_Contig74_39_1 and H_akashiwo_Contig74_40_1).
Subsystem: icosapentaenoate biosynthesis I (lower eukaryotes)

- MoO3-molybdopterin cofactor + L-cysteine + a reduced two electron carrier -> Mo(O)2(S)-molybdopterin cofactor + L-alanine + H2O + an oxidized electron carrier in the cytosol. Mo-molybdopterin cofactor sulfurase, encoded by H_akashiwo_Contig3651_6_1.
Subsystem: molybdenum cofactor sulfulylation (eukaryotes)

- L-tyrosine + a 5,6,7,8-tetrahydropteridine + dioxygen -> L-dopa + a 4a-hydroxytetrahydropteridine in the cytosol. L-tyrosine hydroxylase, encoded by (H_akashiwo_Contig14_42_1 and H_akashiwo_Contig14_44_1) or (H_akashiwo_Contig14_44_1) or (H_akashiwo_Contig14_42_1).
- L-dopa + dioxygen -> H+ + 4,5-seco-dopa in the cytosol. 3,4-Dihydroxy-L-phenylalanine:oxygen 4,5-oxidoreductase, encoded by H_akashiwo_Contig916_4_1.
Subsystem: betalamic acid biosynthesis

- L-tryptophan + dioxygen -> N-Formyl-L-kynurenine in the cytosol. D-tryptophan:oxygen 2,3-oxidoreductase (decyclizing), encoded by H_akashiwo_Contig914_15_1 and H_akashiwo_Contig2389_2_1 and H_akashiwo_Contig22_13_2 and H_akashiwo_Contig798_9_1 and H_akashiwo_Contig433_9_1 and H_akashiwo_Contig230_4_1 and H_akashiwo_Contig436_11_1.
Subsystem: L-tryptophan degradation I (via anthranilate)

- 2-aminoprop-2-enoate + H2O -> pyruvate + ammonium in the cytosol. 2-Aminoacrylate aminohydrolase, no gene assigned.
Subsystem: alliin metabolism

- 2-aminoprop-2-enoate + H2O -> pyruvate + ammonium in the cytosol. 2-Aminoacrylate aminohydrolase, no gene assigned.
Subsystem: propanethial S-oxide biosynthesis

- 2-aminoprop-2-enoate + H2O -> pyruvate + ammonium in the cytosol. 2-Aminoacrylate aminohydrolase, no gene assigned.
Subsystem: (Z)-phenylmethanethial S-oxide biosynthesis

- 2-aminoprop-2-enoate + H2O -> pyruvate + ammonium in the cytosol. 2-Aminoacrylate aminohydrolase, no gene assigned.
Subsystem: methiin metabolism

- 2-aminoprop-2-enoate + H2O -> pyruvate + ammonium in the cytosol. 2-Aminoacrylate aminohydrolase, no gene assigned.
Subsystem: ethiin metabolism

- γ-glutamyl-isopropylamide + dioxygen + NAD(P)H + H+ -> N-(γ-L-glutamyl)-L-alaninol + H2O + NAD(P)+ in the cytosol. RXN-8941, encoded by (H_akashiwo_Contig426_13_1) or (H_akashiwo_Contig3384_4_1) or (H_akashiwo_Contig1237_4_1) or (H_akashiwo_Contig898_3_1) or (H_akashiwo_Contig614_7_1) or (H_akashiwo_Contig49_31_1).
Subsystem: isopropylamine degradation

- 3-oxopropanoate + NADPH + H+ -> 3-hydroxypropanoate + NADP+ in the cytosol. 3-hydroxypropionate dehydrogenase (NADP+), encoded by H_akashiwo_Contig2522_4_1 and H_akashiwo_Contig2563_2_1.
Subsystem: PWY-8120

- 3-oxopropanoate + NADPH + H+ -> 3-hydroxypropanoate + NADP+ in the cytosol. 3-hydroxypropionate dehydrogenase (NADP+), encoded by H_akashiwo_Contig2522_4_1 and H_akashiwo_Contig2563_2_1.
- carbamate + 2 H+ -> CO2 + ammonium in the cytosol. cyanase, no gene assigned.
Subsystem: uracil degradation III

- UDP-N-acetyl-α-D-muramoyl-L-alanyl-γ-D-glutamyl-L-lysyl-D-alanyl-D-alanine + di-trans,octa-cis-undecaprenyl phosphate <-> Und-PP-Mur2Ac-L-Ala-γ-D-Glu-L-Lys-D-Ala-D-Ala + UMP in the cytosol. MraY transferase, encoded by H_akashiwo_Contig23_34_1.
Subsystem: peptidoglycan biosynthesis IV (Enterococcus faecium)

- UDP-N-acetyl-α-D-muramoyl-L-alanyl-γ-D-glutamyl-L-lysyl-D-alanyl-D-alanine + di-trans,octa-cis-undecaprenyl phosphate <-> Und-PP-Mur2Ac-L-Ala-γ-D-Glu-L-Lys-D-Ala-D-Ala + UMP in the cytosol. MraY transferase, encoded by H_akashiwo_Contig23_34_1.
Subsystem: peptidoglycan biosynthesis II (staphylococci)

- itaconate + GTP + CoA -> itaconyl-CoA + GDP + phosphate in the cytosol. Itaconate:CoA ligase (IDP-forming), encoded by (H_akashiwo_Contig861_1_1 and H_akashiwo_Contig790_22_1) or (H_akashiwo_Contig861_2_1 and H_akashiwo_Contig790_20_1).
Subsystem: itaconate degradation

- (2E,6E)-farnesyl diphosphate + 8 3-methylbut-3-en-1-yl diphosphate -> di-trans,octa-cis-undecaprenyl diphosphate + 8 diphosphate in the cytosol. di-trans,poly-cis-Decaprenyl-diphosphate:isopentenyl-diphosphate, encoded by H_akashiwo_Contig576_3_1 and H_akashiwo_Contig3026_5_1 and H_akashiwo_Contig3026_4_1.
Subsystem: di-trans,poly-cis-undecaprenyl phosphate biosynthesis

- S-adenosyl-L-methionine + orcinol -> H+ + 3-methoxy-5-hydroxytoluene + S-adenosyl-L-homocysteine in the cytosol. RXN-9017, encoded by H_akashiwo_Contig1498_6_1 and H_akashiwo_Contig1469_1_1.
Subsystem: 3,5-dimethoxytoluene biosynthesis

- a (3R)-3-hydroxydodecanoyl-[acp] -> a (2E)-dodec-2-enoyl-[acp] + H2O in the cytosol. (3R)-3-Hydroxybutanoyl-[acyl-carrier-protein] hydro-lyase, encoded by H_akashiwo_Contig151_17_1 and H_akashiwo_Contig142_17_1.
Subsystem: oleate biosynthesis IV (anaerobic)

- a palmitoyl-[acp] + H2O -> palmitate + a soluble [acyl-carrier protein] + H+ in the cytosol. fatty-acyl-ACP hydrolase, encoded by (H_akashiwo_Contig283_4_1 and H_akashiwo_Contig294_18_1) or (H_akashiwo_Contig259_20_1 and H_akashiwo_Contig73_5_1).
Subsystem: mycobacterial sulfolipid biosynthesis

- a palmitoleoyl-[acp] + H2O -> palmitoleate + a soluble [acyl-carrier protein] + H+ in the cytosol. RXN-9550, encoded by (H_akashiwo_Contig283_4_1 and H_akashiwo_Contig294_18_1) or (H_akashiwo_Contig259_20_1 and H_akashiwo_Contig73_5_1).
Subsystem: palmitoleate biosynthesis II (plants and bacteria)

- 4-hydroxy-5-methyl-2-methylene-3(2H)-furanone + NAD(P)H + H+ -> furaneol + NAD(P)+ in the cytosol. 4-hydroxy-2,5-dimethylfuran-3(2H)-one:NADP+ oxidoreductase, encoded by H_akashiwo_Contig239_8_1.
Subsystem: furaneol and mesifurane biosynthesis

- NADPH + H+ + (2E)-2-ethylidene-4-hydroxy-5-methyl-3(2H)-furanone -> homofuraneol + NADP+ in the cytosol. RXN-9564, encoded by H_akashiwo_Contig239_8_1.
Subsystem: homofuraneol biosynthesis

- a homogalacturonan + UDP-α-D-xylose -> a xylogalacturonan + UDP + H+ in the cytosol. UDP-D-xylose:xylogalacturonan beta-1,3-xylosyltransferase, encoded by H_akashiwo_Contig1092_2_1.
Subsystem: xylogalacturonan biosynthesis

- stearoyl-CoA + H2O -> H+ + stearate + CoA in the cytosol. fatty-acid-CoA thioesterase (octadecanoate), encoded by (H_akashiwo_Contig192_7_1) or (H_akashiwo_Contig2586_4_1) or (H_akashiwo_Contig2695_7_1).
Subsystem: stearate biosynthesis III (fungi)

- stearoyl-CoA + H2O -> H+ + stearate + CoA in the cytosol. fatty-acid-CoA thioesterase (octadecanoate), encoded by (H_akashiwo_Contig192_7_1) or (H_akashiwo_Contig2586_4_1) or (H_akashiwo_Contig2695_7_1).
Subsystem: sporopollenin precursors biosynthesis

- a (3R)-3-hydroxydecanoyl-[acp] -> a (2E)-dec-2-enoyl-[acp] + H2O in the cytosol. (3R)-3-hydroxydecanoyl-[acyl-carrier protein] hydro-lyase, encoded by H_akashiwo_Contig151_17_1 and H_akashiwo_Contig142_17_1.
Subsystem: (5Z)-dodecenoate biosynthesis I

- oleoyl-CoA + a glycerolipid <-> a [glycerolipid]-oleate + CoA in the cytosol. RXN-9670, encoded by (H_akashiwo_Contig294_5_1 and H_akashiwo_Contig283_12_1) or (H_akashiwo_Contig1259_5_1 and H_akashiwo_Contig2260_3_1) or (H_akashiwo_Contig3557_1_1) or (H_akashiwo_Contig193_19_1 and H_akashiwo_Contig242_1_1) or (H_akashiwo_Contig1789_6_1).
Subsystem: linoleate biosynthesis I (plants)

- oleoyl-CoA + a glycerolipid <-> a [glycerolipid]-oleate + CoA in the cytosol. RXN-9670, encoded by (H_akashiwo_Contig294_5_1 and H_akashiwo_Contig283_12_1) or (H_akashiwo_Contig1259_5_1 and H_akashiwo_Contig2260_3_1) or (H_akashiwo_Contig3557_1_1) or (H_akashiwo_Contig193_19_1 and H_akashiwo_Contig242_1_1) or (H_akashiwo_Contig1789_6_1).
Subsystem: dimorphecolate biosynthesis

- N,N-dimethylglycine + S-adenosyl-L-methionine -> H+ + glycine betaine + S-adenosyl-L-homocysteine in the cytosol. S-adenosyl-L-methionine:N,N-dimethylglycine N-methyltransferase, encoded by H_akashiwo_Contig569_11_1.
Subsystem: glycine betaine biosynthesis IV (from glycine)

- N,N-dimethylglycine + S-adenosyl-L-methionine -> H+ + glycine betaine + S-adenosyl-L-homocysteine in the cytosol. S-adenosyl-L-methionine:N,N-dimethylglycine N-methyltransferase, encoded by H_akashiwo_Contig569_11_1.
Subsystem: glycine betaine biosynthesis V (from glycine)

- dimethyl(3-oxopropyl)sulfanium + H2O + NAD+ -> dimethylsulfoniopropanoate + NADH + 2 H+ in the cytosol. RXN-9758, encoded by H_akashiwo_Contig2291_2_1 and H_akashiwo_Contig8_23_1.
Subsystem: dimethylsulfoniopropanoate biosynthesis I (Wollastonia)

- dimethyl(3-oxopropyl)sulfanium + H2O + NAD+ -> dimethylsulfoniopropanoate + NADH + 2 H+ in the cytosol. RXN-9758, encoded by H_akashiwo_Contig2291_2_1 and H_akashiwo_Contig8_23_1.
Subsystem: dimethylsulfoniopropanoate biosynthesis II (Spartina)

- arsenate + glutathione + a reduced glutaredoxin + 2 H+ -> a [glutaredoxin]-glutathione disulfide + H2O + arsenous acid in the cytosol. arsenate reductase (glutaredoxin), encoded by (H_akashiwo_Contig1784_1_1 and H_akashiwo_Contig1842_3_1 and H_akashiwo_Contig144_8_1) or (H_akashiwo_Contig653_8_1 and H_akashiwo_Contig59_24_1) or (H_akashiwo_Contig1823_6_1 and H_akashiwo_Contig1823_4_1) or (H_akashiwo_Contig3142_1_1) or (H_akashiwo_Contig1643_3_1) or (H_akashiwo_Contig1728_3_1).
Subsystem: arsenate detoxification III

- 2-chloro-cis-dienelactone + H2O -> H+ + 2-chloromaleylacetate in the cytosol. rxn03801, encoded by (H_akashiwo_Contig7_136_1) or (H_akashiwo_Contig220_29_1).
Subsystem: 3,5-dichlorocatechol degradation

- trans-dienelactone + H2O -> H+ + 2-maleylacetate in the cytosol. 4-carboxymethylenebut-2-en-4-olide lactonohydrolase, encoded by (H_akashiwo_Contig7_136_1) or (H_akashiwo_Contig220_29_1).
Subsystem: 3-chlorocatechol degradation I (ortho)

- 5-chloro-trans-dienelactone + H2O -> 5-chloromaleylacetate + H+ in the cytosol. RXN-9887, encoded by (H_akashiwo_Contig7_136_1) or (H_akashiwo_Contig220_29_1).
Subsystem: 4,5-dichlorocatechol degradation

- 2,5-dichloro-trans-dienelactone + H2O -> 2,5-dichloromaleylacetate + H+ in the cytosol. 4-carboxymethylenebut-2-en-4-olide lactonohydrolase, encoded by (H_akashiwo_Contig7_136_1) or (H_akashiwo_Contig220_29_1).
Subsystem: 3,4,6-trichlorocatechol degradation

- 2 H+ + 4-chlorosalicylate + dioxygen + NADH -> 4-chlorocatechol + CO2 + H2O + NAD+ in the cytosol. 4-chlorosalicylate monooxygenase, encoded by (H_akashiwo_Contig2903_1_1) or (H_akashiwo_Contig1264_1_1).
- NADH + 2 H+ + 5-chlorosalicylate + dioxygen -> 4-chlorocatechol + H2O + CO2 + NAD+ in the cytosol. 5-chlorosalicylate 1-monooxygenase, encoded by (H_akashiwo_Contig2903_1_1) or (H_akashiwo_Contig1264_1_1).
Subsystem: chlorosalicylate degradation

- acetyl-CoA + spermine -> H+ + N1-acetylspermine + CoA in the cytosol. diamine transaminase, encoded by H_akashiwo_Contig2067_6_1.
- acetyl-CoA + spermidine -> N1-acetylspermidine + H+ + CoA in the cytosol. Spermidine acetyltransferase, encoded by H_akashiwo_Contig2067_6_1.
Subsystem: spermine and spermidine degradation I

- L-tyrosine + H+ -> tyramine + CO2 in the cytosol. L-Tyrosine carboxy-lyase, encoded by (H_akashiwo_Contig2764_6_1) or (H_akashiwo_Contig474_7_1) or (H_akashiwo_Contig2764_3_1) or (H_akashiwo_Contig143_5_1).
- tyramine + (6R)-L-erythro-5,6,7,8-tetrahydrobiopterin + dioxygen -> dopamine + 4a-hydroxy-L-erythro-5,6,7,8-tetrahydrobiopterin in the cytosol. RXN-9978, encoded by (H_akashiwo_Contig14_42_1 and H_akashiwo_Contig14_44_1) or (H_akashiwo_Contig14_44_1) or (H_akashiwo_Contig14_42_1).
Subsystem: (S)-reticuline biosynthesis II

- (1S,2R)-1-C-(indol-3-yl)glycerol 3-phosphate <-> indole + D-glyceraldehyde 3-phosphate in the cytosol. (1S,2R)-1-C-(indol-3-yl)glycerol 3-phosphate, encoded by (H_akashiwo_Contig168_15_1 and H_akashiwo_Contig307_17_1) or (H_akashiwo_Contig62_39_1) or (H_akashiwo_Contig41_52_1).
Subsystem: DIBOA-glucoside biosynthesis

- H+ + methylglyoxal + NADPH -> hydroxyacetone + NADP+ in the cytosol. aldose reductase (methylglyoxal), encoded by (H_akashiwo_Contig1_286_1 and H_akashiwo_Contig13_30_1) or (H_akashiwo_Contig543_4_1 and H_akashiwo_Contig760_7_1) or (H_akashiwo_Contig54_15_1) or (H_akashiwo_Contig333_1_1).
Subsystem: detoxification of reactive carbonyls in chloroplasts

- H+ + methylglyoxal + NADPH -> hydroxyacetone + NADP+ in the cytosol. aldose reductase (methylglyoxal), encoded by (H_akashiwo_Contig1_286_1 and H_akashiwo_Contig13_30_1) or (H_akashiwo_Contig543_4_1 and H_akashiwo_Contig760_7_1) or (H_akashiwo_Contig54_15_1) or (H_akashiwo_Contig333_1_1).
Subsystem: methylglyoxal degradation III

- acetyl-CoA + a [carboxyl-carrier protein dimer]-N6-carboxybiotinyl-L-lysine -> malonyl-CoA + a [biotin carboxyl-carrier-protein dimer]-N6-biotinyl-L-lysine in the cytosol. RXN0-5055, encoded by (H_akashiwo_Contig144_22_2) or (H_akashiwo_Contig1411_4_1 and H_akashiwo_Contig287_1_1) or (H_akashiwo_Contig936_8_1 and H_akashiwo_Contig1125_1_1) or (H_akashiwo_Contig2263_1_2) or (H_akashiwo_Contig1772_1_1) or (H_akashiwo_Contig2263_2_1 and H_akashiwo_Contig2263_1_2) or (H_akashiwo_Contig616_1_1 and H_akashiwo_Contig616_2_1) or (H_akashiwo_Contig1772_1_1 and H_akashiwo_Contig2263_1_2 and H_akashiwo_Contig2263_2_1) or (H_akashiwo_Contig616_2_1) or (H_akashiwo_Contig2989_3_1).
Subsystem: candicidin biosynthesis

- octanoate + ATP + a [lipoyl-carrier protein]-L-lysine -> a [lipoyl-carrier protein] N6-octanoyl-L-lysine + AMP + diphosphate + H+ in the cytosol. RXN0-5098, encoded by (H_akashiwo_Contig426_19_1) or (H_akashiwo_Contig81_6_1) or (H_akashiwo_Contig608_14_1) or (H_akashiwo_Contig1142_11_1).
- 2 S-adenosyl-L-methionine + a [lipoyl-carrier protein] N6-octanoyl-L-lysine + an [Fe-S] cluster scaffold protein carrying a [4Fe-4S]+2 cluster + 6 H+ + 2 a reduced ferredoxin [iron-sulfur] cluster -> a [lipoyl-carrier protein]-N6-[(R)-dihydrolipoyl]-L-lysine + 2 5'-deoxyadenosine + 2 L-methionine + an [Fe-S] cluster scaffold protein + 2 S2- + 4 Fe2+ + 2 an oxidized ferredoxin [iron-sulfur] cluster in the cytosol. LS, encoded by (H_akashiwo_Contig293_11_1) or (H_akashiwo_Contig608_14_1) or (H_akashiwo_Contig327_4_1).
Subsystem: lipoate biosynthesis and incorporation II

- carbamate + 2 H+ -> CO2 + ammonium in the cytosol. cyanase, no gene assigned.
Subsystem: cyanuric acid degradation I

- carbamate + 2 H+ -> CO2 + ammonium in the cytosol. cyanase, no gene assigned.
Subsystem: cyanuric acid degradation II

- carbamate + 2 H+ -> CO2 + ammonium in the cytosol. cyanase, no gene assigned.
Subsystem: urea degradation I

- carbamate + 2 H+ -> CO2 + ammonium in the cytosol. cyanase, no gene assigned.
Subsystem: allantoin degradation IV (anaerobic)

- carbamate + 2 H+ -> CO2 + ammonium in the cytosol. cyanase, no gene assigned.
- hydrogencarbonate + H+ <-> CO2 + H2O in the cytosol. Carbonic acid hydro-lyase, encoded by (H_akashiwo_Contig1203_1_1) or (H_akashiwo_Contig126_22_1 and H_akashiwo_Contig1205_3_1 and H_akashiwo_Contig1603_2_1) or (H_akashiwo_Contig2613_6_1 and H_akashiwo_Contig2613_2_1 and H_akashiwo_Contig2613_4_1 and H_akashiwo_Contig141_4_1) or (H_akashiwo_Contig322_14_1 and H_akashiwo_Contig2951_1_1 and H_akashiwo_Contig918_3_1 and H_akashiwo_Contig1074_3_1 and H_akashiwo_Contig263_26_1 and H_akashiwo_Contig1205_3_1 and H_akashiwo_Contig1603_3_1 and H_akashiwo_Contig126_22_1 and H_akashiwo_Contig322_15_1 and H_akashiwo_Contig1603_2_1) or (H_akashiwo_Contig1245_6_1) or (H_akashiwo_Contig142_16_1).
Subsystem: cyanate degradation

- hydrogencarbonate + H+ <-> CO2 + H2O in the cytosol. Carbonic acid hydro-lyase, encoded by (H_akashiwo_Contig1203_1_1) or (H_akashiwo_Contig126_22_1 and H_akashiwo_Contig1205_3_1 and H_akashiwo_Contig1603_2_1) or (H_akashiwo_Contig2613_6_1 and H_akashiwo_Contig2613_2_1 and H_akashiwo_Contig2613_4_1 and H_akashiwo_Contig141_4_1) or (H_akashiwo_Contig322_14_1 and H_akashiwo_Contig2951_1_1 and H_akashiwo_Contig918_3_1 and H_akashiwo_Contig1074_3_1 and H_akashiwo_Contig263_26_1 and H_akashiwo_Contig1205_3_1 and H_akashiwo_Contig1603_3_1 and H_akashiwo_Contig126_22_1 and H_akashiwo_Contig322_15_1 and H_akashiwo_Contig1603_2_1) or (H_akashiwo_Contig1245_6_1) or (H_akashiwo_Contig142_16_1).
Subsystem: CO2 fixation into oxaloacetate (anaplerotic)

- a ubiquinone + sn-glycerol 3-phosphate -> a ubiquinol + glycerone phosphate in the cytosol. sn-glycerol 3-phosphate:ubiquinone oxidoreductase, encoded by (H_akashiwo_Contig250_1_1) or (H_akashiwo_Contig2849_6_1) or (H_akashiwo_Contig1239_1_1).
Subsystem: glycerol-3-phosphate to cytochrome bo oxidase electron transfer

- a ubiquinone + NADH + H+ -> a ubiquinol + NAD+ in the cytosol. NADH dehydrogenase (ubiquinone), encoded by (H_akashiwo_Contig956_12_1) or (H_akashiwo_Contig2104_1_1 and H_akashiwo_Contig571_13_1) or (H_akashiwo_Contig1973_3_1 and H_akashiwo_Contig2137_4_1) or (H_akashiwo_Contig11_84_2) or (H_akashiwo_Contig2813_3_1) or (H_akashiwo_Contig1623_5_1) or (H_akashiwo_Contig974_9_1) or (H_akashiwo_Contig3247_6_1) or (H_akashiwo_Contig96_7_1) or (H_akashiwo_Contig152_16_1) or (H_akashiwo_Contig150_11_1) or (H_akashiwo_Contig662_3_1) or (H_akashiwo_Contig2057_5_1) or (H_akashiwo_Contig1994_4_1) or (H_akashiwo_Contig15_61_1) or (H_akashiwo_Contig12_62_1) or (H_akashiwo_Contig25_68_1) or (H_akashiwo_Contig7_113_1).
Subsystem: NADH to cytochrome bo oxidase electron transfer II

- a ubiquinone + NADH + H+ -> a ubiquinol + NAD+ in the cytosol. NADH dehydrogenase (ubiquinone), encoded by (H_akashiwo_Contig956_12_1) or (H_akashiwo_Contig2104_1_1 and H_akashiwo_Contig571_13_1) or (H_akashiwo_Contig1973_3_1 and H_akashiwo_Contig2137_4_1) or (H_akashiwo_Contig11_84_2) or (H_akashiwo_Contig2813_3_1) or (H_akashiwo_Contig1623_5_1) or (H_akashiwo_Contig974_9_1) or (H_akashiwo_Contig3247_6_1) or (H_akashiwo_Contig96_7_1) or (H_akashiwo_Contig152_16_1) or (H_akashiwo_Contig150_11_1) or (H_akashiwo_Contig662_3_1) or (H_akashiwo_Contig2057_5_1) or (H_akashiwo_Contig1994_4_1) or (H_akashiwo_Contig15_61_1) or (H_akashiwo_Contig12_62_1) or (H_akashiwo_Contig25_68_1) or (H_akashiwo_Contig7_113_1).
Subsystem: nitrate reduction VIIIb (dissimilatory)

- a ubiquinone + NADH + H+ -> a ubiquinol + NAD+ in the cytosol. NADH dehydrogenase (ubiquinone), encoded by (H_akashiwo_Contig956_12_1) or (H_akashiwo_Contig2104_1_1 and H_akashiwo_Contig571_13_1) or (H_akashiwo_Contig1973_3_1 and H_akashiwo_Contig2137_4_1) or (H_akashiwo_Contig11_84_2) or (H_akashiwo_Contig2813_3_1) or (H_akashiwo_Contig1623_5_1) or (H_akashiwo_Contig974_9_1) or (H_akashiwo_Contig3247_6_1) or (H_akashiwo_Contig96_7_1) or (H_akashiwo_Contig152_16_1) or (H_akashiwo_Contig150_11_1) or (H_akashiwo_Contig662_3_1) or (H_akashiwo_Contig2057_5_1) or (H_akashiwo_Contig1994_4_1) or (H_akashiwo_Contig15_61_1) or (H_akashiwo_Contig12_62_1) or (H_akashiwo_Contig25_68_1) or (H_akashiwo_Contig7_113_1).
Subsystem: NADH to cytochrome bd oxidase electron transfer II

- nitrite + 3 NAD(P)H + 5 H+ -> ammonium + 3 NAD(P)+ + 2 H2O in the cytosol. ammonium-hydroxide:NADP+ oxidoreductase, encoded by (H_akashiwo_Contig74_21_1) or (H_akashiwo_Contig3085_1_1) or (H_akashiwo_Contig3247_3_1).
Subsystem: alkylnitronates degradation

- 5-phospho-α-D-ribose 1,2-cyclic phosphate + H2O -> H+ + α-D-ribose 1,5-bisphosphate in the cytosol. phosphoribosyl 1,2-cyclic phosphodiesterase, encoded by (H_akashiwo_Contig1413_4_1) or (H_akashiwo_Contig91_7_1).
Subsystem: methylphosphonate degradation I

- a ubiquinone + L-proline -> a ubiquinol + H+ + (S)-1-pyrroline-5-carboxylate in the cytosol. RXN0-7008, encoded by (H_akashiwo_Contig80_36_2) or (H_akashiwo_Contig80_34_1).
Subsystem: proline to cytochrome bo oxidase electron transfer